Organism: Billgrantia pellis. Proteins placed by automatic annotation (unreviewed entries).

Sub-pathway: 2,5-dioxopentanoate from D-glucarate
Step 2 of 2: 5-dehydro-4-deoxyglucarate dehydratase (EC 4.2.1.41). Genes: kdgD (F0A17_15545, A0A7V7FXG9)
  5-dehydro-4-deoxy-D-glucarate + H(+) = 2,5-dioxopentanoate + CO2 + H2O [RHEA:24608]

Pathway: D-glucarate degradation (carbohydrate acid metabolism) in Billgrantia pellis.
